AGORA2 Paenibacillus barengoltzii G22: Transport, extracellular (part 2 of 2)
Organism: Paenibacillus barengoltzii G22
163 reactions and 198 genes.
Reactions are grouped by the subsystem they have in other AGORA2 strains.

77. Glycyl-L-phenylalanine transport via ABC system (GLYPHEabc)
   ATP [cytoplasm] + Glycylphenylalanine [extracellular] + H2O [cytoplasm] => ADP [cytoplasm] + Glycylphenylalanine [cytoplasm] + H+ [cytoplasm] + phosphate [cytoplasm]
   Genes: g.31355.CDS.2616 or g.31355.CDS.516 or g.31355.CDS.4043 or g.31355.CDS.752 or g.31355.CDS.4039 or g.31355.CDS.3140 or g.31355.CDS.650 or g.31355.CDS.4335 or g.31355.CDS.3529 or g.31355.CDS.88 or g.31355.CDS.3971 or g.31355.CDS.443 or g.31355.CDS.4216 or g.31355.CDS.524 or g.31355.CDS.3499 or g.31355.CDS.4180 or g.31355.CDS.2195 or g.31355.CDS.221 or g.31355.CDS.1246 or g.31355.CDS.716 or g.31355.CDS.4242 or g.31355.CDS.4341
   MetaNetX MNXR29610

78. Glycyl-L-proline transport via ABC system (GLYPROabc)
   ATP [cytoplasm] + Glycylproline [extracellular] + H2O [cytoplasm] => ADP [cytoplasm] + Glycylproline [cytoplasm] + H+ [cytoplasm] + phosphate [cytoplasm]
   Genes: g.31355.CDS.3140 or g.31355.CDS.650 or g.31355.CDS.752 or g.31355.CDS.4039 or g.31355.CDS.2616 or g.31355.CDS.516 or g.31355.CDS.4043 or g.31355.CDS.88 or g.31355.CDS.3529 or g.31355.CDS.4335 or g.31355.CDS.3971 or g.31355.CDS.443 or g.31355.CDS.4216 or g.31355.CDS.524 or g.31355.CDS.3499 or g.31355.CDS.4180 or g.31355.CDS.2195 or g.31355.CDS.221 or g.31355.CDS.4242 or g.31355.CDS.4341 or g.31355.CDS.716 or g.31355.CDS.1246
   MetaNetX MNXR27780

79. Glycyl-L-tyrosine transport via ABC system (GLYTYRabc)
   ATP [cytoplasm] + Glycyl-L-tyrosine [extracellular] + H2O [cytoplasm] => ADP [cytoplasm] + Glycyl-L-tyrosine [cytoplasm] + H+ [cytoplasm] + phosphate [cytoplasm]
   Genes: g.31355.CDS.516 or g.31355.CDS.2616 or g.31355.CDS.4043 or g.31355.CDS.650 or g.31355.CDS.3140 or g.31355.CDS.4039 or g.31355.CDS.752 or g.31355.CDS.88 or g.31355.CDS.3529 or g.31355.CDS.4335 or g.31355.CDS.4180 or g.31355.CDS.3499 or g.31355.CDS.524 or g.31355.CDS.3971 or g.31355.CDS.4216 or g.31355.CDS.443 or g.31355.CDS.221 or g.31355.CDS.2195 or g.31355.CDS.4242 or g.31355.CDS.4341 or g.31355.CDS.1246 or g.31355.CDS.716
   MetaNetX MNXR29611

80. Glycine Reversible Transport via Proton Symport (GLYt2r)
   Glycine [extracellular] + H+ [extracellular] <=> Glycine [cytoplasm] + H+ [cytoplasm]
   Genes: 1235795.3.2003_7.peg or 1235795.3.2653_7.peg
   MetaNetX MNXR100368

81. guanine transport in via proton symport (GUAt2)
   Guanine [extracellular] + H+ [extracellular] => Guanine [cytoplasm] + H+ [cytoplasm]

82. H2O Transport via Diffusion (H2Ot)
   H2O [extracellular] <=> H2O [cytoplasm]
   MetaNetX MNXR98641

83. hydrogen transport (H2td)
   Hydrogen [cytoplasm] <=> Hydrogen [extracellular]
   MetaNetX MNXR69200

84. Heme transport via ABC system (HEMEti), EC 3.6.3.41
   ATP [cytoplasm] + H2O [cytoplasm] + Protoheme [extracellular] => ADP [cytoplasm] + H+ [cytoplasm] + Protoheme [cytoplasm] + phosphate [cytoplasm]
   MetaNetX MNXR76153

85. hexanesulfonate transport via ABC system (HEXSabc)
   ATP [cytoplasm] + H2O [cytoplasm] + hexanesulfonate [extracellular] => ADP [cytoplasm] + H+ [cytoplasm] + hexanesulfonate [cytoplasm] + phosphate [cytoplasm]
   Genes: unknown genes and g.31355.CDS.2323
   MetaNetX MNXR79916

86. Mercury (Hg+2) ABC transporter (HG2abc)
   ATP [cytoplasm] + H2O [cytoplasm] + Hg2+ [cytoplasm] => ADP [cytoplasm] + H+ [cytoplasm] + Hg2+ [extracellular] + phosphate [cytoplasm]
   Genes: g.31355.CDS.4163 or g.31355.CDS.976 or g.31355.CDS.3974 or g.31355.CDS.4116
   MetaNetX MNXR2956

87. Hydroxymethylpyrimidine transport via ABC (HMPyrABC)
   4-Amino-5-hydroxymethyl-2-methylpyrimidine [extracellular] + ATP [cytoplasm] + H2O [cytoplasm] => 4-Amino-5-hydroxymethyl-2-methylpyrimidine [cytoplasm] + ADP [cytoplasm] + H+ [cytoplasm] + phosphate [cytoplasm]
   Genes: 1235795.3.3130_26.peg or 1235795.3.3131_28.peg or 1235795.3.404_26.peg or 1235795.3.405_29.peg or 1235795.3.406_28.peg

88. Hypoxanthine Transport (HYXNt)
   Hypoxanthine [extracellular] <=> Hypoxanthine [cytoplasm]
   Genes: g.31355.CDS.3495 or g.31355.CDS.3173
   MetaNetX MNXR100749

89. L-isoleucine transport via ABC system (ILEabc)
   ATP [cytoplasm] + H2O [cytoplasm] + L-isoleucine [extracellular] => ADP [cytoplasm] + H+ [cytoplasm] + L-isoleucine [cytoplasm] + phosphate [cytoplasm]
   Genes: 1235795.3.1321_22.peg or 1235795.3.1322_23.peg or 1235795.3.1323_26.peg or 1235795.3.1324_25.peg or 1235795.3.1325_24.peg
   MetaNetX MNXR3094

90. isethionate transport via ABC system (ISETACabc)
   ATP [cytoplasm] + H2O [cytoplasm] + Isethionic acid [extracellular] => ADP [cytoplasm] + H+ [cytoplasm] + Isethionic acid [cytoplasm] + phosphate [cytoplasm]
   Genes: unknown genes and g.31355.CDS.2323
   MetaNetX MNXR3136

91. Lactulose transport via proton symport (LACTLt)
   H+ [extracellular] + Lactulose [extracellular] <=> H+ [cytoplasm] + Lactulose [cytoplasm]

92. lactose transport via ABC system (import) (LCTSabc)
   ATP [cytoplasm] + H2O [cytoplasm] + Lactose [extracellular] => ADP [cytoplasm] + H+ [cytoplasm] + Lactose [cytoplasm] + phosphate [cytoplasm]
   Genes: (g.31355.CDS.2686 or g.31355.CDS.1809) and g.31355.CDS.1486 and (g.31355.CDS.2503 or g.31355.CDS.1954)
   MetaNetX MNXR3207

93. L-cysteate transport via ABC system (LCYSTabc)
   L-cysteate(1-) [extracellular] + ATP [cytoplasm] + H2O [cytoplasm] => L-cysteate(1-) [cytoplasm] + ADP [cytoplasm] + H+ [cytoplasm] + phosphate [cytoplasm]
   Genes: g.31355.CDS.2323 and unknown genes
   MetaNetX MNXR27800

94. L-leucine transport via ABC system (LEUabc)
   ATP [cytoplasm] + H2O [cytoplasm] + L-leucine [extracellular] => ADP [cytoplasm] + H+ [cytoplasm] + L-leucine [cytoplasm] + phosphate [cytoplasm]
   Genes: 1235795.3.1321_22.peg or 1235795.3.1322_23.peg or 1235795.3.1323_26.peg or 1235795.3.1324_25.peg or 1235795.3.1325_24.peg
   MetaNetX MNXR3222

95. maltohexaose transport via ABC system (MALTHXabc)
   ATP [cytoplasm] + H2O [cytoplasm] + Maltohexaose [extracellular] => ADP [cytoplasm] + H+ [cytoplasm] + Maltohexaose [cytoplasm] + phosphate [cytoplasm]
   Genes: g.31355.CDS.2775 or g.31355.CDS.3909 or g.31355.CDS.658 or g.31355.CDS.2707 or g.31355.CDS.2245 or g.31355.CDS.881 or g.31355.CDS.2598 or g.31355.CDS.3521 or g.31355.CDS.3554 or g.31355.CDS.297 or g.31355.CDS.3014 or g.31355.CDS.3197
   MetaNetX MNXR55687

96. Maltotriose transport via ABC system (MALTTRabc), EC 3.6.3
   ATP [cytoplasm] + H2O [cytoplasm] + maltotriose [extracellular] => ADP [cytoplasm] + H+ [cytoplasm] + maltotriose [cytoplasm] + phosphate [cytoplasm]
   Genes: g.31355.CDS.3197 and unknown gene and (g.31355.CDS.2775 or g.31355.CDS.3909) and (g.31355.CDS.297 or g.31355.CDS.3554 or g.31355.CDS.3521 or g.31355.CDS.3014 or g.31355.CDS.658 or g.31355.CDS.2598 or g.31355.CDS.881 or g.31355.CDS.2245 or g.31355.CDS.2707)
   MetaNetX MNXR55689

97. maltose transport via ABC system (MALTabc), EC 3.6.3.19
   ATP [cytoplasm] + H2O [cytoplasm] + Maltose [extracellular] => ADP [cytoplasm] + H+ [cytoplasm] + Maltose [cytoplasm] + phosphate [cytoplasm]
   Genes: ((g.31355.CDS.3206 or g.31355.CDS.2100 or g.31355.CDS.3476 or g.31355.CDS.1377) and (g.31355.CDS.1020 or g.31355.CDS.3946 or g.31355.CDS.2584 or g.31355.CDS.3413 or g.31355.CDS.3425) and (g.31355.CDS.3738 or g.31355.CDS.2265 or g.31355.CDS.3365 or g.31355.CDS.570 or g.31355.CDS.340)) or g.31355.CDS.3916 or ((g.31355.CDS.2686 or g.31355.CDS.1809) and g.31355.CDS.1486 and (g.31355.CDS.2503 or g.31355.CDS.1954)) or (g.31355.CDS.3197 and (g.31355.CDS.658 or g.31355.CDS.881 or g.31355.CDS.2598 or g.31355.CDS.2245 or g.31355.CDS.2707 or g.31355.CDS.3554 or g.31355.CDS.3521 or g.31355.CDS.297 or g.31355.CDS.3014) and (g.31355.CDS.3909 or g.31355.CDS.2775))
   MetaNetX MNXR3403

98. maltose transport via PEP:Pyr PTS (MALTpts)
   Maltose [extracellular] + Phosphoenolpyruvate [cytoplasm] => Maltose 6-phosphate [cytoplasm] + Pyruvate [cytoplasm]
   Genes: unknown gene and (g.31355.CDS.859 or g.31355.CDS.192) and g.31355.CDS.75 and unknown gene
   MetaNetX MNXR3404

99. mannotriose transport via ABC transporter (MANTRabc)
   ATP [cytoplasm] + H2O [cytoplasm] + mannotriose (beta-1,4) [extracellular] => ADP [cytoplasm] + H+ [cytoplasm] + mannotriose (beta-1,4) [cytoplasm] + phosphate [cytoplasm]

100. D-mannose transport via PEP:Pyr PTS (MANpts)
   D-Mannose [extracellular] + Phosphoenolpyruvate [cytoplasm] => D-Mannose 6-phosphate [cytoplasm] + Pyruvate [cytoplasm]
   Genes: g.31355.CDS.3036 and (g.31355.CDS.192 or g.31355.CDS.859) and g.31355.CDS.3036 and g.31355.CDS.75 and g.31355.CDS.3036
   MetaNetX MNXR3429

101. L-methionyl-L-alanine transport via ABC system (METALAabc)
   ATP [cytoplasm] + H2O [cytoplasm] + L-methionyl-L-alanine [extracellular] => ADP [cytoplasm] + H+ [cytoplasm] + L-methionyl-L-alanine [cytoplasm] + phosphate [cytoplasm]
   Genes: g.31355.CDS.516 or g.31355.CDS.2616 or g.31355.CDS.4043 or g.31355.CDS.3140 or g.31355.CDS.650 or g.31355.CDS.752 or g.31355.CDS.4039 or g.31355.CDS.88 or g.31355.CDS.3529 or g.31355.CDS.4335 or g.31355.CDS.3971 or g.31355.CDS.443 or g.31355.CDS.4216 or g.31355.CDS.3499 or g.31355.CDS.524 or g.31355.CDS.4180 or g.31355.CDS.2195 or g.31355.CDS.221 or g.31355.CDS.716 or g.31355.CDS.1246 or g.31355.CDS.4242 or g.31355.CDS.4341
   MetaNetX MNXR79907

102. D-methionine transport via ABC system (METDabc)
   ATP [cytoplasm] + H2O [cytoplasm] + D-Methionine [extracellular] => ADP [cytoplasm] + H+ [cytoplasm] + D-Methionine [cytoplasm] + phosphate [cytoplasm]
   Genes: unknown gene and (g.31355.CDS.2197 or g.31355.CDS.269) and (g.31355.CDS.131 or g.31355.CDS.2105)
   MetaNetX MNXR3489

103. L-methionine S-oxide transport via ABC system (METSOX1abc)
   ATP [cytoplasm] + H2O [cytoplasm] + L-Methionine Sulfoxide [extracellular] => ADP [cytoplasm] + H+ [cytoplasm] + L-Methionine Sulfoxide [cytoplasm] + phosphate [cytoplasm]
   Genes: (g.31355.CDS.131 or g.31355.CDS.2105) and (g.31355.CDS.269 or g.31355.CDS.2197) and unknown gene
   MetaNetX MNXR3496

104. L-methionine R-oxide transport via ABC system (METSOX2abc)
   ATP [cytoplasm] + H2O [cytoplasm] + L-methionine-R-sulfoxide [extracellular] => ADP [cytoplasm] + H+ [cytoplasm] + L-methionine-R-sulfoxide [cytoplasm] + phosphate [cytoplasm]
   Genes: unknown gene and (g.31355.CDS.269 or g.31355.CDS.2197) and (g.31355.CDS.131 or g.31355.CDS.2105)
   MetaNetX MNXR27805

105. L-methionine transport via ABC system (METabc)
   ATP [cytoplasm] + H2O [cytoplasm] + L-methionine [extracellular] => ADP [cytoplasm] + H+ [cytoplasm] + L-methionine [cytoplasm] + phosphate [cytoplasm]
   Genes: 1235795.3.1740_23.peg or 1235795.3.2773_25.peg or 1235795.3.2774_24.peg or 1235795.3.2775_23.peg or 1235795.3.312_23.peg or 1235795.3.313_24.peg or 1235795.3.314_25.peg or 1235795.3.3776_28.peg or 1235795.3.3777_27.peg or 1235795.3.3778_26.peg
   MetaNetX MNXR3503

106. Menaquinone Secretion/ Uptake (Menaquinone 8) (MK8t)
   Menaquinone 8 [cytoplasm] <=> Menaquinone 8 [extracellular]

107. mannitol transport via PEP:Pyr PTS (MNLpts)
   D-Mannitol [extracellular] + Phosphoenolpyruvate [cytoplasm] => D-Mannitol 1-phosphate [cytoplasm] + Pyruvate [cytoplasm]
   Genes: g.31355.CDS.243 and g.31355.CDS.243 and (g.31355.CDS.859 or g.31355.CDS.192) and g.31355.CDS.538 and g.31355.CDS.75
   MetaNetX MNXR38088

108. manganese transport via ABC system (MNabc), EC 3.6.3.35
   ATP [cytoplasm] + H2O [cytoplasm] + Mn2+ [extracellular] => ADP [cytoplasm] + H+ [cytoplasm] + Mn2+ [cytoplasm] + phosphate [cytoplasm]
   Genes: g.31355.CDS.363 and g.31355.CDS.484 and g.31355.CDS.526 and g.31355.CDS.738
   MetaNetX MNXR19986

109. manganese transport in via proton symport (MNt2)
   H+ [extracellular] + Mn2+ [extracellular] => H+ [cytoplasm] + Mn2+ [cytoplasm]
   Genes: g.31355.CDS.1551
   MetaNetX MNXR69476

110. molybdate transport via ABC system (MOBDabc), EC 3.6.3.29
   ATP [cytoplasm] + H2O [cytoplasm] + Molybdate [extracellular] => ADP [cytoplasm] + H+ [cytoplasm] + Molybdate [cytoplasm] + phosphate [cytoplasm]
   Genes: g.31355.CDS.1305
   MetaNetX MNXR3623

111. MOPS transport via ABC system (MOPSabc)
   ATP [cytoplasm] + H2O [cytoplasm] + 3-(n-Morpholino)Propanesulfonic Acid [extracellular] => ADP [cytoplasm] + H+ [cytoplasm] + 3-(n-Morpholino)Propanesulfonic Acid [cytoplasm] + phosphate [cytoplasm]
   Genes: g.31355.CDS.2323 and unknown genes
   MetaNetX MNXR79918

112. methanesulfonate transport via ABC system (periplasm) (MSO3abc)
   ATP [cytoplasm] + H2O [cytoplasm] + methanesulfonate [extracellular] => ADP [cytoplasm] + H+ [cytoplasm] + methanesulfonate [cytoplasm] + phosphate [cytoplasm]
   Genes: unknown genes and g.31355.CDS.2323
   MetaNetX MNXR3635

113. Nicotinic acid transport by proton symport reversible (NACt2r)
   H+ [cytoplasm] + Nicotinate [cytoplasm] <=> H+ [extracellular] + Nicotinate [extracellular]

114. Sodium Proton Antiporter (H:Na Is 1:1) (NAt3_1)
   H+ [extracellular] + Sodium [cytoplasm] <=> H+ [cytoplasm] + Sodium [extracellular]
   Genes: (unknown gene and g.31355.CDS.3752 and unknown genes and g.31355.CDS.3053 and unknown gene) or g.31355.CDS.4270 or g.31355.CDS.3709 or (unknown gene and (g.31355.CDS.4270 or g.31355.CDS.3709))
   MetaNetX MNXR101803

115. Transport of Ammonium ion (NH4tb), EC 3.2.1.18
   Ammonium [extracellular] <=> Ammonium [cytoplasm]
   MetaNetX MNXR82602

116. nitrate transport in via proton symport (NO3t2)
   H+ [extracellular] + Nitrate [extracellular] => H+ [cytoplasm] + Nitrate [cytoplasm]
   Genes: g.31355.CDS.1708
   MetaNetX MNXR3846

117. nitrate transport in via nitrite antiport (NO3t7)
   Nitrite [cytoplasm] + Nitrate [extracellular] => Nitrite [extracellular] + Nitrate [cytoplasm]
   Genes: 1235795.3.1624_9.peg

118. O2 Transport (Diffusion) (O2t)
   O2 [extracellular] <=> O2 [cytoplasm]
   MetaNetX MNXR102090

119. Lead (Pb+2) ABC transporter (PBt)
   ATP [cytoplasm] + H2O [cytoplasm] + Lead [cytoplasm] => ADP [cytoplasm] + H+ [cytoplasm] + Lead [extracellular] + phosphate [cytoplasm]
   Genes: g.31355.CDS.4163 or g.31355.CDS.976 or g.31355.CDS.4116 or g.31355.CDS.3974
   MetaNetX MNXR94339

120. p-cresol transport via proton symport (PCRESOLt2r)
   H+ [extracellular] + p-Cresol [extracellular] <=> H+ [cytoplasm] + p-Cresol [cytoplasm]

121. phosphate transport via ABC system (PIabc), EC 3.6.3.27
   ATP [cytoplasm] + H2O [cytoplasm] + phosphate [extracellular] => ADP [cytoplasm] + H+ [cytoplasm] + 2 phosphate [cytoplasm]
   Genes: g.31355.CDS.2272 and (g.31355.CDS.2816 or g.31355.CDS.2921) and (g.31355.CDS.2356 or g.31355.CDS.2414) and g.31355.CDS.2761
   MetaNetX MNXR4293

122. PIt6b irreversible (PIt6bi)
   H+ [extracellular] + phosphate [extracellular] => H+ [cytoplasm] + phosphate [cytoplasm]
   Genes: g.31355.CDS.2019

123. PIt7ir
   3 Sodium [extracellular] + phosphate [extracellular] => 3 Sodium [cytoplasm] + phosphate [cytoplasm]
   Genes: g.31355.CDS.336

124. Diphosphate exporter (PPIte)
   Diphosphate [cytoplasm] => Diphosphate [extracellular]
   Genes: g.31355.CDS.2019

125. Putrescine-ABC transport (PTRCabc), EC 3.6.3.31
   ATP [cytoplasm] + H2O [cytoplasm] + Putrescine [extracellular] => ADP [cytoplasm] + H+ [cytoplasm] + phosphate [cytoplasm] + Putrescine [cytoplasm]
   Genes: unknown gene and g.31355.CDS.3380 and g.31355.CDS.3450 and (g.31355.CDS.3724 or g.31355.CDS.4293) and g.31355.CDS.3839 and unknown genes
   MetaNetX MNXR29076

126. Pyridoxamine transport via ECF transporter (PYDAMabc)
   ATP [cytoplasm] + H2O [cytoplasm] + Pyridoxamine [extracellular] => ADP [cytoplasm] + H+ [cytoplasm] + phosphate [cytoplasm] + Pyridoxamine [cytoplasm]

127. Pyridoxine transport via ECF transporter (PYDXNabc)
   ATP [cytoplasm] + H2O [cytoplasm] + Pyridoxine [extracellular] => ADP [cytoplasm] + H+ [cytoplasm] + phosphate [cytoplasm] + Pyridoxine [cytoplasm]

128. Pyridoxal transport via ECF transporter (PYDXabc)
   ATP [cytoplasm] + H2O [cytoplasm] + Pyridoxal [extracellular] => ADP [cytoplasm] + H+ [cytoplasm] + phosphate [cytoplasm] + Pyridoxal [cytoplasm]

129. salicin transport via PEP:Pyr PTS (SALCpts)
   Phosphoenolpyruvate [cytoplasm] + Salicin [extracellular] => Pyruvate [cytoplasm] + Salicin 6-phosphate [cytoplasm]
   Genes: (g.31355.CDS.3449 or g.31355.CDS.1411) and g.31355.CDS.75 and (g.31355.CDS.192 or g.31355.CDS.859) and (g.31355.CDS.3449 or g.31355.CDS.1411) and (g.31355.CDS.1411 or g.31355.CDS.3449)
   MetaNetX MNXR55898

130. D sorbitol transport via PEPPyr PTS (SBTpts)
   Phosphoenolpyruvate [cytoplasm] + D-glucitol [extracellular] => Pyruvate [cytoplasm] + D-Sorbitol 6-phosphate [cytoplasm]
   Genes: unknown genes and g.31355.CDS.75 and unknown gene and (g.31355.CDS.192 or g.31355.CDS.859)
   MetaNetX MNXR4785

131. L-serine reversible transport via proton symport (SERt2r)
   H+ [extracellular] + L-serine [extracellular] <=> H+ [cytoplasm] + L-serine [cytoplasm]
   Genes: g.31355.CDS.2529 or g.31355.CDS.2643
   MetaNetX MNXR104352

132. sulfate transport in via proton symport (SO4t2)
   H+ [extracellular] + sulfate [extracellular] <=> H+ [cytoplasm] + sulfate [cytoplasm]
   Genes: g.31355.CDS.3484
   MetaNetX MNXR4870

133. spermidine transport via ABC system (SPMDabc), EC 3.6.3.31
   ATP [cytoplasm] + H2O [cytoplasm] + Spermidine [extracellular] => ADP [cytoplasm] + H+ [cytoplasm] + phosphate [cytoplasm] + Spermidine [cytoplasm]
   Genes: unknown genes and g.31355.CDS.3839 and g.31355.CDS.3380 and (g.31355.CDS.4293 or g.31355.CDS.3724) and g.31355.CDS.3450 and unknown gene
   MetaNetX MNXR29075

134. Dopamine transport out via proton symport (SRTNt2)
   H+ [cytoplasm] + Serotonin [cytoplasm] => H+ [extracellular] + Serotonin [extracellular]

135. stachyose transport via ABC system (import) (STYSabc)
   ATP [cytoplasm] + H2O [cytoplasm] + Stachyose [extracellular] => ADP [cytoplasm] + H+ [cytoplasm] + phosphate [cytoplasm] + Stachyose [cytoplasm]

136. succinate transport via proton symport (SUCCt2r)
   H+ [extracellular] + Succinate [extracellular] <=> H+ [cytoplasm] + Succinate [cytoplasm]
   MetaNetX MNXR4949

137. sucrose transport via PEP:Pyr PTS (SUCpts), EC 2.7.1.69
   Phosphoenolpyruvate [cytoplasm] + Sucrose [extracellular] => Pyruvate [cytoplasm] + Sucrose 6-phosphate [cytoplasm]
   Genes: (g.31355.CDS.192 or g.31355.CDS.859) and unknown genes and g.31355.CDS.75
   MetaNetX MNXR4963

138. sulfoacetate transport via ABC system (SULFACabc)
   ATP [cytoplasm] + H2O [cytoplasm] + sulfoacetate [extracellular] => ADP [cytoplasm] + H+ [cytoplasm] + phosphate [cytoplasm] + sulfoacetate [cytoplasm]
   Genes: g.31355.CDS.2323 and unknown genes
   MetaNetX MNXR4964

139. sulfate transport via ABC system (SULabc), EC 3.6.3.25
   ATP [cytoplasm] + H2O [cytoplasm] + sulfate [extracellular] => ADP [cytoplasm] + H+ [cytoplasm] + phosphate [cytoplasm] + sulfate [cytoplasm]
   Genes: g.31355.CDS.3699 and g.31355.CDS.2244 and g.31355.CDS.3620 and g.31355.CDS.3325
   MetaNetX MNXR4968

140. taurine transport via ABC system (TAURabc), EC 3.6.3.36
   ATP [cytoplasm] + H2O [cytoplasm] + Taurine [extracellular] => ADP [cytoplasm] + H+ [cytoplasm] + phosphate [cytoplasm] + Taurine [cytoplasm]
   Genes: unknown genes and g.31355.CDS.2323) or g.31355.CDS.2660
   MetaNetX MNXR4988

141. thiamine transport via ABC system (THMabc)
   ATP [cytoplasm] + H2O [cytoplasm] + Thiamin [extracellular] => ADP [cytoplasm] + H+ [cytoplasm] + phosphate [cytoplasm] + Thiamin [cytoplasm]
   Genes: 1235795.3.1452_24.peg or 1235795.3.1654_24.peg or 1235795.3.3242_23.peg or 1235795.3.3244_24.peg or 1235795.3.3245_25.peg or 1235795.3.611_25.peg or 1235795.3.612_24.peg
   MetaNetX MNXR5051

142. trehalose transport via PEP:Pyr PTS (TREpts), EC 2.7.1.69
   Phosphoenolpyruvate [cytoplasm] + Trehalose [extracellular] => Pyruvate [cytoplasm] + alpha,alpha-Trehalose 6-phosphate [cytoplasm]
   Genes: g.31355.CDS.3471 and g.31355.CDS.75 and g.31355.CDS.3471 and (g.31355.CDS.859 or g.31355.CDS.192)
   MetaNetX MNXR5126

143. Tryptamine transport out via proton symport (TRYPTAt2)
   H+ [cytoplasm] + Tryptamine [cytoplasm] => H+ [extracellular] + Tryptamine [extracellular]

144. thiosulfate transport via ABC system (TSULabc), EC 3.6.3.25
   ATP [cytoplasm] + H2O [cytoplasm] + thiosulfate(2-) [extracellular] => ADP [cytoplasm] + H+ [cytoplasm] + phosphate [cytoplasm] + thiosulfate(2-) [cytoplasm]
   Genes: g.31355.CDS.3620 or g.31355.CDS.2244
   MetaNetX MNXR5156

145. uracil transport in via proton symport (URAt2)
   H+ [extracellular] + uracil [extracellular] => H+ [cytoplasm] + uracil [cytoplasm]
   Genes: g.31355.CDS.925

146. L-valine transport via ABC system (VALabc)
   ATP [cytoplasm] + H2O [cytoplasm] + L-valine [extracellular] => ADP [cytoplasm] + H+ [cytoplasm] + phosphate [cytoplasm] + L-valine [cytoplasm]
   Genes: 1235795.3.1321_22.peg or 1235795.3.1322_23.peg or 1235795.3.1323_26.peg or 1235795.3.1324_25.peg or 1235795.3.1325_24.peg
   MetaNetX MNXR5322

147. xanthine transport in via proton symport (XANt2)
   H+ [extracellular] + Xanthine [extracellular] => H+ [cytoplasm] + Xanthine [cytoplasm]
   Genes: 1235795.3.3167.peg

148. D-xylose transport via ABC system (XYLabc)
   ATP [cytoplasm] + H2O [cytoplasm] + aldehydo-D-xylose [extracellular] => ADP [cytoplasm] + H+ [cytoplasm] + phosphate [cytoplasm] + aldehydo-D-xylose [cytoplasm]
   Genes: unknown gene and g.31355.CDS.2196 and g.31355.CDS.2080
   MetaNetX MNXR79874

149. Major Facilitator(MFS) TCDB:2.A.1.14.6 (r2137)
   Chloride [extracellular] <=> Chloride [cytoplasm]
   MetaNetX MNXR1218

150. 7-Aminoclonazepam transport, reversible, hypothetical reaction (t7ACZP)
   7-Aminoclonazepam [extracellular] <=> 7-Aminoclonazepam [cytoplasm]

151. 7-Amino Nitrozepam transport, reversible, hypothetical reaction (tANZP)
   7-Amino Nitrozepam [extracellular] <=> 7-Amino Nitrozepam [cytoplasm]

152. Chloramphenicol transport, reversible, hypothetical reaction (tCAP)
   Chloramphenicol [extracellular] <=> Chloramphenicol [cytoplasm]

153. Clonazepam transport, reversible, hypothetical reaction (tCZP)
   Clonazepam [extracellular] <=> Clonazepam [cytoplasm]

154. Nitrosochloramphenicol transport, reversible, hypothetical reaction (tNCAP)
   Nitrosochloramphenicol [extracellular] <=> Nitrosochloramphenicol [cytoplasm]

155. Nitrazepam transport, reversible, hypothetical reaction (tNZP)
   Nitrazepam, Benzalin, Neozepam [extracellular] <=> Nitrazepam, Benzalin, Neozepam [cytoplasm]

156. Copper transport via ABC system (Cuabc), EC 3.6.3.4
   ATP [cytoplasm] + Cu2+ [extracellular] + H2O [cytoplasm] => ADP [cytoplasm] + Cu2+ [cytoplasm] + H+ [cytoplasm] + phosphate [cytoplasm]
   Genes: g.31355.CDS.3974 or g.31355.CDS.4116 or g.31355.CDS.976 or g.31355.CDS.4163
   MetaNetX MNXR19990

157. Copper export via ATPase (Cut1), EC 3.6.3, 3.6.3.4
   ATP [cytoplasm] + Cu2+ [cytoplasm] + H2O [cytoplasm] => ADP [cytoplasm] + Cu2+ [extracellular] + H+ [cytoplasm] + phosphate [cytoplasm]
   Genes: g.31355.CDS.976 or g.31355.CDS.4163 or g.31355.CDS.3974 or g.31355.CDS.4116
   MetaNetX MNXR19990

158. L-lysine reversible transport via proton symport (LYSt2r)
   H+ [extracellular] + L-lysine [extracellular] <=> H+ [cytoplasm] + L-lysine [cytoplasm]
   Genes: 1235795.3.2542_25.peg
   MetaNetX MNXR3355

159. L-lysine transport out via proton antiport (cytoplasm to extracellular) (LYSt3)
   H+ [extracellular] + L-lysine [cytoplasm] => H+ [cytoplasm] + L-lysine [extracellular]
   Genes: g.31355.CDS.180 or g.31355.CDS.3910

160. magnesium transport via ABC system (MG2abc), EC 3.6.3.2
   ATP [cytoplasm] + H2O [cytoplasm] + magnesium [extracellular] => ADP [cytoplasm] + H+ [cytoplasm] + magnesium [cytoplasm] + phosphate [cytoplasm]
   MetaNetX MNXR3513

161. magnesium transport in/out via permease (no H+) (MGt5)
   magnesium [cytoplasm] <=> magnesium [extracellular]
   Genes: g.31355.CDS.2835
   MetaNetX MNXR3516

162. D-ribose transport out via ABC system (RIBABCte)
   ATP [cytoplasm] + H2O [cytoplasm] + D-ribose [cytoplasm] => ADP [cytoplasm] + H+ [cytoplasm] + phosphate [cytoplasm] + D-ribose [extracellular]
   Genes: g.31355.CDS.4292 and (g.31355.CDS.4290 or g.31355.CDS.3213 or g.31355.CDS.2855) and g.31355.CDS.4046 and g.31355.CDS.4047
   MetaNetX MNXR69860

163. D-ribose transport via ABC system (RIBabc), EC 3.6.3.17
   ATP [cytoplasm] + H2O [cytoplasm] + D-ribose [extracellular] => ADP [cytoplasm] + H+ [cytoplasm] + phosphate [cytoplasm] + D-ribose [cytoplasm]
   Genes: g.31355.CDS.4047 and (g.31355.CDS.2855 or g.31355.CDS.4290 or g.31355.CDS.3213) and g.31355.CDS.4046 and g.31355.CDS.4292
   MetaNetX MNXR69860